Protein modification > phosphorylation > atypical protein kinase (RIO)
Oryza sativa Japonica Group, MapMan bin assignment (MapMan store resource 541)

Identifier: 18.4.21
Parent bin: Protein modification > phosphorylation

Genes assigned to this bin (2):
- LOC4324901 (serine/threonine-protein kinase rio2)
- LOC4342459 (uncharacterized LOC4342459)
